# Pantothenate and CoA biosynthesis - Fructilactobacillus sanfranciscensis
KEGG pathway lsn00770
Organism: Fructilactobacillus sanfranciscensis (Prokaryotes > Bacteria > Bacilli > Fructilactobacillus)
Projected from a reference pathway through KEGG orthologs, so not all of it need apply to this organism.
Class: Metabolism > Metabolism of cofactors and vitamins

[Coenzyme A biosynthesis, pantothenate => CoA (module M00120, complete in this genome)]
1) Pantothenate => D-4'-Phosphopantothenate. ATP + Pantothenate <=> ADP + D-4'-Phosphopantothenate (R03018, EC 2.7.1.33). Catalysed by type I pantothenate kinase: coaA (LSA_03270).
2) D-4'-Phosphopantothenate => (R)-4'-Phosphopantothenoyl-L-cysteine. CTP + D-4'-Phosphopantothenate + L-Cysteine <=> CMP + Diphosphate + (R)-4'-Phosphopantothenoyl-L-cysteine (R04231, EC 6.3.2.5). Catalysed by phosphopantothenoylcysteine decarboxylase / phosphopantothenate---cysteine ligase: coaBC (LSA_06650).
3) (R)-4'-Phosphopantothenoyl-L-cysteine => Pantetheine 4'-phosphate. (R)-4'-Phosphopantothenoyl-L-cysteine <=> Pantetheine 4'-phosphate + CO2 (R03269, EC 4.1.1.36). Catalysed by phosphopantothenoylcysteine decarboxylase / phosphopantothenate---cysteine ligase: coaBC.
4) Pantetheine 4'-phosphate <=> Dephospho-CoA. ATP + Pantetheine 4'-phosphate <=> Diphosphate + Dephospho-CoA (R03035, EC 2.7.7.3). Catalysed by pantetheine-phosphate adenylyltransferase: coaD (LSA_09810).
5) Dephospho-CoA => CoA. ATP + Dephospho-CoA <=> ADP + CoA (R00130, EC 2.7.1.24). Catalysed by dephospho-CoA kinase: LSA_06140.

[Further reactions]
* CoA + Apo-[acyl-carrier protein] => Acyl-carrier protein + Adenosine 3',5'-bisphosphate. CoA + Apo-[acyl-carrier protein] <=> Adenosine 3',5'-bisphosphate + Acyl-carrier protein (R01625, EC 2.7.8.-). Catalysed by 4'-phosphopantetheinyl transferase: LSA_12060.
* Pantetheine => Pantetheine 4'-phosphate. ATP + Pantetheine <=> ADP + Pantetheine 4'-phosphate (R02971, EC 2.7.1.33). Catalysed by type I pantothenate kinase: coaA.
* N-((R)-Pantothenoyl)-L-cysteine => (R)-4'-Phosphopantothenoyl-L-cysteine. ATP + N-((R)-Pantothenoyl)-L-cysteine <=> ADP + (R)-4'-Phosphopantothenoyl-L-cysteine (R04391, EC 2.7.1.33). Catalysed by type I pantothenate kinase: coaA.

[Modules complete in this genome]
* Coenzyme A biosynthesis, pantothenate => CoA (M00120)
